tRNA modification in Thermomonospora curvata DSM 43183

Genome GCF_000024385.1 (Actinomycetota); 25 of 67 orthologous groups present.

- MiaA, tRNA A37 N6-isopentenylltransferase MiaA (COG0324; EC 2.5.1.75): TCUR_RS16180 (WP_245537090.1, 296 aa)
  adenosine(37) in tRNA + dimethylallyl diphosphate = N(6)-dimethylallyladenosine(37) in tRNA + diphosphate
- MiaB, tRNA A37 methylthiotransferase MiaB (COG0621; EC 2.8.4.3): TCUR_RS16195 (WP_012853608.1, 497 aa), TCUR_RS16285 (WP_012853628.1, 484 aa)
  N(6)-dimethylallyladenosine(37) in tRNA + (sulfur carrier)-SH + AH2 + 2 S-adenosyl-L-methionine = 2-methylsulfanyl-N(6)-dimethylallyladenosine(37) in tRNA + (sulfur carrier)-H + 5'-deoxyadenosine + L-methionine + A + S-adenosyl-L-homocysteine + 2 H(+)
- TsaB, tRNA A37 threonylcarbamoyladenosine modification protein TsaB (COG1214): TCUR_RS20930 (WP_012854573.1, 230 aa)
- TsaC, tRNA A37 threonylcarbamoyladenosine synthetase subunit TsaC/SUA5/YrdC (COG0009; EC 2.7.7.87): TCUR_RS19320 (WP_012854241.1, 216 aa), TCUR_RS19325 (WP_041442380.1, 255 aa)
  L-threonine + hydrogencarbonate + ATP = L-threonylcarbamoyladenylate + diphosphate + H2O
- TsaD, tRNA A37 threonylcarbamoyltransferase TsaD (COG0533; EC 2.3.1.234): TCUR_RS20920 (WP_012854571.1, 345 aa)
  L-threonylcarbamoyladenylate + adenosine(37) in tRNA = N(6)-L-threonylcarbamoyladenosine(37) in tRNA + AMP + H(+)
- TsaE, tRNA A37 threonylcarbamoyladenosine biosynthesis protein TsaE (COG0802): TCUR_RS20940 (WP_245537102.1, 142 aa)
- TrmD, tRNA G37 N-methylase TrmD (COG0336; EC 2.1.1.228): TCUR_RS16850 (WP_012853742.1, 264 aa)
  guanosine(37) in tRNA + S-adenosyl-L-methionine = N(1)-methylguanosine(37) in tRNA + S-adenosyl-L-homocysteine + H(+)
- MnmA, tRNA U34 2-thiouridine synthase MnmA/TrmU, contains the PP-loop ATPase domain (COG0482; EC 2.8.1.13): TCUR_RS17580 (WP_012853886.1, 358 aa)
  S-sulfanyl-L-cysteinyl-[protein] + uridine(34) in tRNA + AH2 + ATP = 2-thiouridine(34) in tRNA + L-cysteinyl-[protein] + A + AMP + diphosphate + H(+)
- PcnB, tRNA nucleotidyltransferase/poly(A) polymerase (COG0617; EC 2.7.7.72): TCUR_RS24350 (WP_245536939.1, 488 aa)
  a tRNA precursor + 2 CTP + ATP = a tRNA with a 3' CCA end + 3 diphosphate
- QueD, 6-pyruvoyl-tetrahydropterin synthase (COG0720; EC 4.1.2.50): TCUR_RS13555 (WP_012853077.1, 132 aa)
  7,8-dihydroneopterin 3'-triphosphate + H2O = 6-carboxy-5,6,7,8-tetrahydropterin + triphosphate + acetaldehyde + 2 H(+)
- QueE, 7-carboxy-7-deazaguanine synthase NrdG/QueE (COG0602; EC:4.3.99.3): TCUR_RS05480 (WP_012851479.1, 242 aa)
  6-carboxy-5,6,7,8-tetrahydropterin + H(+) = 7-carboxy-7-carbaguanine + NH4(+)
- Gcd14, tRNA A58 N-methylase Trm61 (COG2519; EC 2.1.1.220): TCUR_RS11415 (WP_041441568.1, 286 aa)
  adenosine(58) in tRNA + S-adenosyl-L-methionine = N(1)-methyladenosine(58) in tRNA + S-adenosyl-L-homocysteine + H(+)
- SpoU, tRNA G18 (ribose-2'-O)-methylase SpoU (COG0566; EC 2.1.1.34): TCUR_RS03495 (WP_012851089.1, 306 aa), TCUR_RS06220 (WP_012851630.1, 273 aa), TCUR_RS10595 (WP_012852492.1, 289 aa), TCUR_RS11330 (WP_012852638.1, 180 aa), TCUR_RS11750 (WP_012852724.1, 186 aa)
  guanosine(18) in tRNA + S-adenosyl-L-methionine = 2'-O-methylguanosine(18) in tRNA + S-adenosyl-L-homocysteine + H(+)
- TadA, tRNA(Arg) A34 adenosine deaminase TadA (COG0590; EC 3.5.4.33): TCUR_RS24210 (WP_041440391.1, 145 aa)
  adenosine(34) in tRNA + H2O + H(+) = inosine(34) in tRNA + NH4(+)
- RluF, tRNA(Tyr)-35 pseudouridylate synthase RluF (COG1187): TCUR_RS13950 (WP_012853159.1, 250 aa)
- TilS, tRNA(Ile)-lysidine synthase TilS/MesJ or tRNA-C32 2-thiocytidine synthase TtcA (COG0037; EC 6.3.4.19;EC 2.8.1.-): TCUR_RS22170 (WP_012854817.1, 335 aa)
  cytidine(34) in tRNA(Ile2) + L-lysine + ATP = lysidine(34) in tRNA(Ile2) + AMP + diphosphate + H(+)
- Trm4, tRNA-C34 or C48 C5-methylase Trm4/Trm9 (COG0144; EC:2.1.1.229;EC 2.1.1.-): TCUR_RS14790 (WP_012853325.1, 471 aa)
  5-(carboxymethyl)uridine(34) in tRNA + S-adenosyl-L-methionine = 5-(2-methoxy-2-oxoethyl)uridine(34) in tRNA + S-adenosyl-L-homocysteine
- TrmA, tRNA/tmRNA/rRNA uracil-C5-methylase, TrmA/RlmC/RlmD family (COG2265; EC 2.1.1.35;EC 2.1.1.189;EC 2.1.1.190): TCUR_RS08460 (WP_012852073.1, 449 aa), TCUR_RS20910 (WP_012854569.1, 415 aa)
  uridine(54) in tRNA + S-adenosyl-L-methionine = 5-methyluridine(54) in tRNA + S-adenosyl-L-homocysteine + H(+); uridine(747) in 23S rRNA + S-adenosyl-L-methionine = 5-methyluridine(747) in 23S rRNA + S-adenosyl-L-homocysteine + H(+); uridine(1939) in 23S rRNA + S-adenosyl-L-methionine = 5-methyluridine(1939) in 23S rRNA + S-adenosyl-L-homocysteine + H(+)
- Dcm, tRNA-C38 C5-methylase DNMT2/TRDMT1 (COG0270; EC 2.1.1.204): TCUR_RS23840 (WP_012855162.1, 418 aa)
  cytidine(38) in tRNA + S-adenosyl-L-methionine = 5-methylcytidine(38) in tRNA + S-adenosyl-L-homocysteine + H(+)
- CmoB, tRNA-U34 carboxymethyltransferase CmoB (COG0500; EC 2.5.1.-): TCUR_RS09700 (WP_012852316.1, 272 aa)
- CmoM, tRNA-U34 5-carboxymethoxyuridine methylase CmoM (COG2227; EC:2.1.1.-): TCUR_RS02705 (WP_012850931.1, 356 aa), TCUR_RS04165 (WP_245536970.1, 258 aa), TCUR_RS06000 (WP_012851584.1, 607 aa), TCUR_RS08495 (WP_012852080.1, 474 aa), TCUR_RS14500 (WP_012853267.1, 257 aa), TCUR_RS15290 (WP_012853429.1, 275 aa), TCUR_RS19615 (WP_012854302.1, 249 aa), TCUR_RS28220 (WP_148232888.1, 4102 aa)
- TapT, tRNA-U47 aminocarboxypropyltransferase TapT (COG1187; EC:2.5.1.25): TCUR_RS13950 (WP_012853159.1, 250 aa)
  a uridine in tRNA + S-adenosyl-L-methionine = a 3-[(3S)-3-amino-3-carboxypropyl]uridine in tRNA + S-methyl-5'-thioadenosine + H(+)
- TrmR, tRNA 5-hydroxyU34 O-methylase TrmR/YrrM (COG4122; EC 2.1.1.-): TCUR_RS05825 (WP_012851549.1, 200 aa), TCUR_RS12720 (WP_148233009.1, 266 aa), TCUR_RS18030 (WP_012853978.1, 231 aa)
- TruA, tRNA-U38,U39,U40 pseudouridine synthase TruA (COG0101; EC 5.4.99.12): TCUR_RS21055 (WP_148233075.1, 286 aa)
  uridine(38/39/40) in tRNA = pseudouridine(38/39/40) in tRNA
- TruB, tRNA-U55 pseudouridine synthase TruB (COG0130; EC 5.4.99.25): TCUR_RS16385 (WP_012853649.1, 289 aa)
  uridine(55) in tRNA = pseudouridine(55) in tRNA
Not found in this genome: DusA (COG0042), MiaE (COG4445), TcdA (COG1179), Bud32 (COG3642), Pcc1 (COG2892), Trm11 (COG1041), TrmB (COG0220), MnmC (COG4121), MnmE (COG0486), MnmG (COG0445), QueA (COG0809), QueC (COG0603), QueFC (COG0780), QueG (COG1600), CCA1 (COG1746), Cgi121 (COG1617), Pus10 (COG1258), SEN2 (COG1676), SelU (COG2603), Tan1 (COG1818), Tgt (COG0343), Thg1 (COG4021), TiaS (COG1571), TmcA (COG1444), TmcAL (COG1323), Trl1 (COG5324), Trm5 (COG2520), Trm7 (COG0293), TrmFO (COG1206), TrmJ (COG0565), TrmK (COG2384), TrmL (COG0219), TrmN6 (COG4123), TrmO (COG1720), TrmY (COG1901), Trm1 (COG1867), Trm10 (COG2419), Trm14 (COG0116), TruD (COG0585), Tyw1 (COG0731), Tyw3 (COG1590),  (COG2117)
